Pathway: Purine metabolism - Ligilactobacillus acidipiscis
KEGG pathway laca00230
Organism: Ligilactobacillus acidipiscis (Prokaryotes > Bacteria > Bacilli > Ligilactobacillus)
Genes are placed on KEGG's reference pathway by orthology. The organism may not use every step.
Class: Metabolism > Nucleotide metabolism

Guanine ribonucleotide biosynthesis, IMP => GDP,GTP (module M00050, complete in this genome)
1) IMP => Xanthosine 5'-phosphate. IMP + NAD+ + H2O <=> Xanthosine 5'-phosphate + NADH + H+ (R01130, EC 1.1.1.205). Catalysed by IMP dehydrogenase: LAC1533_0562.
2) Xanthosine 5'-phosphate => GMP. ATP + Xanthosine 5'-phosphate + Ammonia <=> AMP + Diphosphate + GMP (R01230, EC 6.3.5.2). Catalysed by GMP synthase (glutamine-hydrolysing): LAC1533_1804. Alternatively: ATP + Xanthosine 5'-phosphate + L-Glutamine + H2O <=> AMP + Diphosphate + GMP + L-Glutamate (R01231, EC 6.3.5.2). Catalysed by GMP synthase (glutamine-hydrolysing): LAC1533_1804.
3) GMP <=> GDP. ATP + GMP <=> ADP + GDP (R00332, EC 2.7.4.8). Catalysed by guanylate kinase: LAC1533_1831, LAC1533_1019.
4) GDP <=> GTP. ATP + GDP <=> ADP + GTP (R00330, EC 2.7.4.6). Catalysed by nucleoside-diphosphate kinase: LAC1533_0558.

Adenine ribonucleotide biosynthesis, IMP => ADP,ATP (module M00049, complete in this genome)
1) IMP => N6-(1,2-Dicarboxyethyl)-AMP. GTP + IMP + L-Aspartate <=> GDP + Orthophosphate + N6-(1,2-Dicarboxyethyl)-AMP (R01135, EC 6.3.4.4). Catalysed by adenylosuccinate synthase: LAC1533_0109.
2) N6-(1,2-Dicarboxyethyl)-AMP => AMP. N6-(1,2-Dicarboxyethyl)-AMP <=> Fumarate + AMP (R01083, EC 4.3.2.2). Catalysed by adenylosuccinate lyase: LAC1533_0947.
3) AMP <=> ADP. ATP + AMP <=> 2 ADP (R00127, EC 2.7.4.3). Catalysed by adenylate kinase: LAC1533_1733.
4) ADP <=> ATP. ATP + NDP <=> ADP + Nucleoside triphosphate (R00331, EC 2.7.4.6). Catalysed by nucleoside-diphosphate kinase: LAC1533_0558.

Deoxyribonucleotide biosynthesis, ADP/GDP/CDP/UDP => dATP/dGTP/dCTP/dUTP (module M00053, complete in this genome)
1) ADP => dADP. dADP + Thioredoxin disulfide + H2O <=> Thioredoxin + ADP (R02017, EC 1.17.4.1). Catalysed by ribonucleoside-diphosphate reductase alpha chain: LAC1533_0791; ribonucleoside-diphosphate reductase beta chain: LAC1533_0790.
2) dADP <=> dATP. ATP + dADP <=> ADP + dATP (R01137, EC 2.7.4.6). Catalysed by nucleoside-diphosphate kinase: LAC1533_0558.
3) New starting compound: GDP => dGDP. dGDP + Thioredoxin disulfide + H2O <=> GDP + Thioredoxin (R02019, EC 1.17.4.1). Catalysed by ribonucleoside-diphosphate reductase alpha chain: LAC1533_0791; ribonucleoside-diphosphate reductase beta chain: LAC1533_0790.
4) dGDP <=> dGTP. ATP + dGDP <=> ADP + dGTP (R01857, EC 2.7.4.6). Catalysed by nucleoside-diphosphate kinase: LAC1533_0558.
5) New starting compound: CDP => dCDP. dCDP + Thioredoxin disulfide + H2O <=> Thioredoxin + CDP (R02024, EC 1.17.4.1). Catalysed by ribonucleoside-diphosphate reductase alpha chain: LAC1533_0791; ribonucleoside-diphosphate reductase beta chain: LAC1533_0790.
6) dCDP => dCTP. ATP + dCDP <=> ADP + dCTP (R02326, EC 2.7.4.6). Catalysed by nucleoside-diphosphate kinase: LAC1533_0558.
7) New starting compound: UDP => dUDP. dUDP + Thioredoxin disulfide + H2O <=> Thioredoxin + UDP (R02018, EC 1.17.4.1). Catalysed by ribonucleoside-diphosphate reductase alpha chain: LAC1533_0791; ribonucleoside-diphosphate reductase beta chain: LAC1533_0790.
8) dUDP => dUTP. ATP + dUDP <=> ADP + dUTP (R02331, EC 2.7.4.6). Catalysed by nucleoside-diphosphate kinase: LAC1533_0558.

Further reactions
  Aminoimidazole ribotide => 5-Carboxyamino-1-(5-phospho-D-ribosyl)imidazole. ATP + Aminoimidazole ribotide + HCO3- <=> ADP + Orthophosphate + 5-Carboxyamino-1-(5-phospho-D-ribosyl)imidazole (R07404, EC 6.3.4.18). Catalysed by 5-(carboxyamino)imidazole ribonucleotide synthase: LAC1533_1686.
  1-(5'-Phosphoribosyl)-5-amino-4-(N-succinocarboxamide)-imidazole <=> 1-(5'-Phosphoribosyl)-5-amino-4-imidazolecarboxamide. 1-(5'-Phosphoribosyl)-5-amino-4-(N-succinocarboxamide)-imidazole <=> Fumarate + 1-(5'-Phosphoribosyl)-5-amino-4-imidazolecarboxamide (R04559, EC 4.3.2.2). Catalysed by adenylosuccinate lyase: LAC1533_0947.
  D-Ribose 5-phosphate => 5-Phospho-alpha-D-ribose 1-diphosphate. ATP + D-Ribose 5-phosphate <=> AMP + 5-Phospho-alpha-D-ribose 1-diphosphate (R01049, EC 2.7.6.1). Catalysed by ribose-phosphate pyrophosphokinase: LAC1533_0738, LAC1533_0522.
  1-(5'-Phosphoribosyl)-5-amino-4-imidazolecarboxamide <=> 5-Amino-4-imidazolecarboxyamide. 1-(5'-Phosphoribosyl)-5-amino-4-imidazolecarboxamide + Diphosphate <=> 5-Amino-4-imidazolecarboxyamide + 5-Phospho-alpha-D-ribose 1-diphosphate (R04378, EC 2.4.2.7). Catalysed by adenine phosphoribosyltransferase: LAC1533_1003.
  Adenine => Hypoxanthine. Adenine + H2O <=> Hypoxanthine + Ammonia (R01244, EC 3.5.4.2). Catalysed by adenine deaminase: LAC1533_0527.
  Hypoxanthine => IMP. IMP + Diphosphate <=> Hypoxanthine + 5-Phospho-alpha-D-ribose 1-diphosphate (R01132, EC 2.4.2.8). Catalysed by hypoxanthine phosphoribosyltransferase: LAC1533_0782.
  dAMP <=> dADP. ATP + dAMP <=> ADP + dADP (R01547, EC 2.7.4.3). Catalysed by adenylate kinase: LAC1533_1733.
  AMP <=> Adenine. AMP + Diphosphate <=> Adenine + 5-Phospho-alpha-D-ribose 1-diphosphate (R00190, EC 2.4.2.7). Catalysed by adenine phosphoribosyltransferase: LAC1533_1003.
  Xanthine => Xanthosine 5'-phosphate. Xanthosine 5'-phosphate + Diphosphate <=> Xanthine + 5-Phospho-alpha-D-ribose 1-diphosphate (R02142, EC 2.4.2.22, 2.4.2.8). Catalysed by hypoxanthine phosphoribosyltransferase: LAC1533_0782; xanthine phosphoribosyltransferase: LAC1533_1687.
  Carbamoyl phosphate => HCO3- + Ammonia. ATP + Ammonia + HCO3- <=> ADP + Carbamoyl phosphate + H2O (R00150, EC 2.7.2.2). Catalysed by carbamate kinase: LAC1533_2181, LAC1533_2183.
  ATP => dATP. dATP + Thioredoxin disulfide + H2O <=> ATP + Thioredoxin (R02014, EC 1.17.4.2). Catalysed by ribonucleoside-triphosphate reductase (thioredoxin): LAC1533_2224.
  ATP => dATP. ATP + Formate <=> dATP + CO2 + H2O (R11634, EC 1.1.98.6). Catalysed by ribonucleoside-triphosphate reductase (formate): LAC1533_1572.
  GMP => IMP. IMP + Ammonia + NADP+ <=> GMP + NADPH + H+ (R01134, EC 1.7.1.7). Catalysed by GMP reductase: LAC1533_1553.
  Guanine => GMP. GMP + Diphosphate <=> Guanine + 5-Phospho-alpha-D-ribose 1-diphosphate (R01229, EC 2.4.2.22, 2.4.2.8). Catalysed by hypoxanthine phosphoribosyltransferase: LAC1533_0782; xanthine phosphoribosyltransferase: LAC1533_1687.
  dGTP => dGMP. dGTP + H2O <=> dGMP + Diphosphate (R01855, EC 3.6.1.-). Catalysed by XTP/dITP diphosphohydrolase: LAC1533_1501.
  dGMP <=> dGDP. ATP + dGMP <=> ADP + dGDP (R02090, EC 2.7.4.8). Catalysed by guanylate kinase: LAC1533_1831, LAC1533_1019.
  N6-Succino-2-amino-2'-deoxyadenylate => dZMP. N6-Succino-2-amino-2'-deoxyadenylate <=> dZMP + Fumarate (R12851, EC 4.3.2.2). Catalysed by adenylosuccinate lyase: LAC1533_0947.
  dZMP => dZDP. dZMP + ATP <=> dZDP + ADP (R12852, EC 2.7.4.8). Catalysed by guanylate kinase: LAC1533_1831, LAC1533_1019.
  dZDP => dZTP. dZDP + ATP <=> dZTP + ADP (R12853, EC 2.7.4.6). Catalysed by nucleoside-diphosphate kinase: LAC1533_0558.
  GTP => Guanosine 3'-diphosphate 5'-triphosphate. ATP + GTP <=> AMP + Guanosine 3'-diphosphate 5'-triphosphate (R00429, EC 2.7.6.5). Catalysed by GTP diphosphokinase / guanosine-3',5'-bis(diphosphate) 3'-diphosphatase: LAC1533_1159.
  Guanosine 3'-diphosphate 5'-triphosphate <=> Guanosine 3',5'-bis(diphosphate). Guanosine 3'-diphosphate 5'-triphosphate + H2O <=> Guanosine 3',5'-bis(diphosphate) + Orthophosphate (R03409, EC 3.6.1.11, 3.6.1.40). Catalysed by exopolyphosphatase / guanosine-5'-triphosphate,3'-diphosphate pyrophosphatase: LAC1533_0722.
  Guanosine 3',5'-bis(diphosphate) <=> GDP. Guanosine 3',5'-bis(diphosphate) + H2O <=> GDP + Diphosphate (R00336, EC 3.1.7.2). Catalysed by GTP diphosphokinase / guanosine-3',5'-bis(diphosphate) 3'-diphosphatase: LAC1533_1159.
  GTP => dGTP. dGTP + Thioredoxin disulfide + H2O <=> GTP + Thioredoxin (R02020, EC 1.17.4.2). Catalysed by ribonucleoside-triphosphate reductase (thioredoxin): LAC1533_2224.
  GTP => dGTP. GTP + Formate <=> dGTP + CO2 + H2O (R11633, EC 1.1.98.6). Catalysed by ribonucleoside-triphosphate reductase (formate): LAC1533_1572.
  IDP <=> ITP. ATP + IDP <=> ADP + ITP (R00722, EC 2.7.4.6). Catalysed by nucleoside-diphosphate kinase: LAC1533_0558.
  ITP => IMP. ITP + H2O <=> IMP + Diphosphate (R00720, EC 3.6.1.66). Catalysed by XTP/dITP diphosphohydrolase: LAC1533_1501.
  ADP-ribose => D-Ribose 5-phosphate. ADP-ribose + H2O <=> AMP + D-Ribose 5-phosphate (R01054, EC 3.6.1.13, 3.6.1.-). Catalysed by ADP-ribose diphosphatase: LAC1533_1374.
  alpha-D-Ribose 1-phosphate <=> D-Ribose 5-phosphate (R01057, EC 5.4.2.2). Catalysed by phosphoglucomutase: LAC1533_0839.
  XTP => Xanthosine 5'-phosphate. XTP + H2O <=> Xanthosine 5'-phosphate + Diphosphate (R02720, EC 3.6.1.66). Catalysed by XTP/dITP diphosphohydrolase: LAC1533_1501.
  dIDP <=> dITP. ATP + dIDP <=> ADP + dITP (R03530, EC 2.7.4.6). Catalysed by nucleoside-diphosphate kinase: LAC1533_0558.
  dITP => 2'-Deoxyinosine 5'-phosphate. dITP + H2O <=> 2'-Deoxyinosine 5'-phosphate + Diphosphate (R03531, EC 3.6.1.66). Catalysed by XTP/dITP diphosphohydrolase: LAC1533_1501.
  2',3'-Cyclic AMP => 3'-AMP. 2',3'-Cyclic AMP + H2O <=> 3'-AMP (R03537, EC 3.1.4.16). Catalysed by 2',3'-cyclic-nucleotide 2'-phosphodiesterase / 3'-nucleotidase: LAC1533_0034; 2',3'-cyclic-nucleotide 2'-phosphodiesterase: LAC1533_1538.
  3'-AMP => Adenosine. 3'-AMP + H2O <=> Adenosine + Orthophosphate (R01562, EC 3.1.3.6). Catalysed by 2',3'-cyclic-nucleotide 2'-phosphodiesterase / 3'-nucleotidase: LAC1533_0034.
  2',3'-Cyclic GMP => Guanosine 3'-phosphate. 2',3'-Cyclic GMP + H2O <=> Guanosine 3'-phosphate (R05135, EC 3.1.4.16). Catalysed by 2',3'-cyclic-nucleotide 2'-phosphodiesterase / 3'-nucleotidase: LAC1533_0034; 2',3'-cyclic-nucleotide 2'-phosphodiesterase: LAC1533_1538.
  Guanosine 3'-phosphate => Guanosine. Guanosine 3'-phosphate + H2O <=> Guanosine + Orthophosphate (R02148, EC 3.1.3.6). Catalysed by 2',3'-cyclic-nucleotide 2'-phosphodiesterase / 3'-nucleotidase: LAC1533_0034.

Modules complete in this genome
  Adenine ribonucleotide biosynthesis, IMP => ADP,ATP (M00049)
  Guanine ribonucleotide biosynthesis, IMP => GDP,GTP (M00050)
  Deoxyribonucleotide biosynthesis, ADP/GDP/CDP/UDP => dATP/dGTP/dCTP/dUTP (M00053)
  PRPP biosynthesis, ribose-5P => PRPP (M00005)
